Mismatch repair - Acinetobacter colistiniresistens
KEGG pathway acoi03430
Organism: Acinetobacter colistiniresistens (Prokaryotes > Bacteria > other Gammaproteobacteria > Acinetobacter)
Derived from the reference map by orthology, which does not show that the pathway is active here.
Class: Genetic Information Processing > Replication and repair

Genes:
* mutS (NQU59_09665): DNA mismatch repair protein MutS [K03555]
* mutL (NQU59_15300): DNA mismatch repair endonuclease MutL [K03572]
* NQU59_01025: ATP-dependent helicase [K03657; EC 5.6.2.4]
* xseA (NQU59_10440): exodeoxyribonuclease VII large subunit [K03601; EC 3.1.11.6]
* NQU59_10435: exodeoxyribonuclease VII small subunit [K03602; EC 3.1.11.6]
* NQU59_14450: DUF3820 family protein [K10857; EC 3.1.11.-]
* recJ (NQU59_04245): single-stranded-DNA-specific exonuclease RecJ [K07462; EC 3.1.-.-]
* ssb (NQU59_04385): single-stranded DNA-binding protein [K03111]
* dnaE (NQU59_10960): DNA polymerase III subunit alpha [K02337; EC 2.7.7.7]
* dnaN (NQU59_03440): DNA polymerase III subunit beta [K02338; EC 2.7.7.7]
* dnaX (NQU59_11830): DNA polymerase III subunit gamma/tau [K02343; EC 2.7.7.7]
* holA (NQU59_00625): DNA polymerase III subunit delta [K02340; EC 2.7.7.7]
* NQU59_13850: DNA polymerase III subunit delta' [K02341; EC 2.7.7.7]
* dnaQ (NQU59_08875): DNA polymerase III subunit epsilon [K14159; EC 3.1.26.4, 2.7.7.7]
* NQU59_02140: DNA polymerase III subunit chi [K02339; EC 2.7.7.7]
* ligA (NQU59_17935): NAD-dependent DNA ligase LigA [K01972; EC 6.5.1.2]
* NQU59_09250: DNA adenine methylase [K06223; EC 2.1.1.72]
